Organism: Mangrovihabitans endophyticus. Proteins placed by automatic annotation (unreviewed entries).

Sub-pathway: alpha-ribazole from 5,6-dimethylbenzimidazole
Step 1 of 2: nicotinate-nucleotide--dimethylbenzimidazole phosphoribosyltransferase (EC 2.4.2.21). Genes: cobT (GCM10012284_41590, A0A8J3C375)
  5,6-dimethylbenzimidazole + nicotinate beta-D-ribonucleotide = alpha-ribazole 5'-phosphate + nicotinate + H(+) [RHEA:11196]

Pathway: alpha-ribazole biosynthesis (nucleoside biosynthesis) in Mangrovihabitans endophyticus.
